A KEGG organism pathway
Organism: Devosia rhizosphaerae (Prokaryotes > Bacteria > Alphaproteobacteria > Devosia)
The steps and any description are KEGG's general ones. This genome's genes are matched to them by orthology.
Only part of this genome's gene assignments is listed here.

Genes
* ffs (QOV41_17885): signal recognition particle 4.5S RNA [K01983]
* secA (QOV41_02415): preprotein translocase subunit SecA [K03070; EC 7.4.2.8]
* secB (QOV41_01060): preprotein translocase subunit SecB [K03071]
* secE (QOV41_08535): preprotein translocase subunit SecE [K03073]
* secG (QOV41_10930): preprotein translocase subunit SecG [K03075]
* secY (QOV41_08705): preprotein translocase subunit SecY [K03076]
* lepB (QOV41_13930): signal peptidase I [K03100; EC 3.4.21.89]
* lspA (QOV41_16775): signal peptidase II [K03101; EC 3.4.23.36]
* ffh (QOV41_01655): signal recognition particle subunit SRP54 [K03106; EC 3.6.5.4]
* ftsY (QOV41_01695): fused signal recognition particle receptor [K03110]
* tatA (QOV41_09635): sec-independent protein translocase protein TatA [K03116]
* tatA (QOV41_11810): sec-independent protein translocase protein TatA [K03116]
* tatB (QOV41_11805): sec-independent protein translocase protein TatB [K03117]
* tatC (QOV41_11800): sec-independent protein translocase protein TatC [K03118]
* yajC (QOV41_11775): preprotein translocase subunit YajC [K03210]
* yidC (QOV41_03040): YidC/Oxa1 family membrane protein insertase [K03217]
* secD (QOV41_11770): SecD/SecF fusion protein [K12257]

Name of this pathway: Protein export - Devosia rhizosphaerae
KEGG pathway dri03060
Class: Genetic Information Processing > Folding, sorting and degradation
